Pathway: Bacterial secretion system - Dickeya parazeae
KEGG pathway ddc03070
Organism: Dickeya parazeae (Prokaryotes > Bacteria > Enterobacteria > Dickeya)
Projected from a reference pathway through KEGG orthologs, so not all of it need apply to this organism.
Class: Environmental Information Processing > Membrane transport

## Genes
Dd586_0128: outer membrane efflux protein [K12340]
Dd586_0323: type I secretion outer membrane protein, TolC family [K12340]
Dd586_1885: type III secretion protein [K04056]
Dd586_1906: type III secretion outer membrane pore, YscC/HrcC family [K03219]
Dd586_1889: type III secretion regulator YopN/LcrE/InvE/MxiC [K04058]
Dd586_1896: type III secretion apparatus lipoprotein, YscJ/HrcJ family [K03222]
Dd586_1882: Yop virulence translocation R [K03226]
Dd586_1881: type III secretion protein, HrpO family [K03227]
Dd586_1880: type III secretion protein SpaR/YscT/HrcT [K03228]
Dd586_1879: type III secretion protein, YscU/HrpY family [K03229]
Dd586_1888: type III secretion protein, HrcV family [K03230]
Dd586_1886: type III secretion apparatus H+-transporting two-sector ATPase [K03224; EC 7.4.2.8]
Dd586_1883: type III secretion system apparatus protein YscQ/HrcQ [K03225]
Dd586_1898: type III secretion apparatus protein, HrpE/YscL family [K03223]
Dd586_2835: general secretion pathway protein D [K02453]
Dd586_2838: lipoprotein, PulS/OutS family [K02465]
Dd586_2836: general secretion pathway protein C [K02452]
Dd586_2833: general secretion pathway protein F [K02455]
Dd586_2832: general secretion pathway protein G [K02456]
Dd586_2831: general secretion pathway protein H [K02457]
Dd586_2830: general secretion pathway protein I [K02458]
Dd586_2829: general secretion pathway protein J [K02459]
Dd586_2828: General secretion pathway protein K [K02460]
Dd586_2827: general secretion pathway protein L [K02461]
Dd586_2826: General secretion pathway M protein [K02462]
Dd586_2834: general secretory pathway protein E [K02454; EC 7.4.2.8]
Dd586_2825: Prepilin peptidase [K02464; EC 3.4.23.43, 2.1.1.-]
Dd586_1005: protein-export membrane protein SecD [K03072]
Dd586_1006: protein-export membrane protein SecF [K03074]
Dd586_0209: preprotein translocase, SecE subunit [K03073]
Dd586_0597: preprotein translocase, SecG subunit [K03075]
Dd586_3716: preprotein translocase, SecY subunit [K03076]
Dd586_1004: preprotein translocase, YajC subunit [K03210]
Dd586_4213: membrane protein insertase, YidC/Oxa1 family domain containing [K03217]
Dd586_3523: preprotein translocase, SecA subunit [K03070; EC 7.4.2.8]
Dd586_3524: secretion monitor family proten [K13301]
Dd586_4043: signal recognition particle-docking protein FtsY [K03110]
Dd586_0170: protein-export protein SecB [K03071]
Dd586_3177: signal recognition particle protein [K03106; EC 3.6.5.4]
Dd586_0191: twin-arginine translocation protein, TatA/E family subunit [K03116]
Dd586_2637: twin-arginine translocation protein, TatA/E family subunit [K03116]
Dd586_0192: twin-arginine translocation protein, TatB subunit [K03117]
Dd586_0193: Sec-independent protein translocase, TatC subunit [K03118]
Dd586_1130: twin-arginine translocation protein, TatA/E family subunit [K03425]
Dd586_1461: Lytic transglycosylase catalytic [K03194]
Dd586_2664: Lytic transglycosylase catalytic [K03194]
Dd586_1460: Conjugal transfer protein TrbC [K03197]
Dd586_2665: Conjugal transfer protein TrbC [K03197]
Dd586_1458: type IV secretion system family protein [K03200]
Dd586_2667: type IV secretion system family protein [K03200]
Dd586_1454: P-type conjugative transfer protein VirB9 [K03204]
Dd586_2672: P-type conjugative transfer protein VirB9 [K03204]
Dd586_1456: TrbL/VirB6 plasmid conjugal transfer protein [K03201]
Dd586_2669: TrbL/VirB6 plasmid conjugal transfer protein [K03201]
Dd586_1455: VirB8 family protein [K03203]
Dd586_2671: VirB8 family protein [K03203]
Dd586_1453: conjugation TrbI family protein [K03195]
Dd586_2673: conjugation TrbI family protein [K03195]
Dd586_1459: CagE, TrbE, VirB component of type IV transporter system, conserved region [K03199; EC 7.4.2.8]
Dd586_2666: CagE, TrbE, VirB component of type IV transporter system, conserved region [K03199; EC 7.4.2.8]
Dd586_1452: Sigma 54 interacting domain protein [K03196; EC 7.4.2.8]
Dd586_2676: P-type DNA transfer ATPase VirB11 [K03196; EC 7.4.2.8]
Dd586_1273: type VI secretion system Vgr family protein [K11904]
Dd586_1472: type VI secretion system Vgr family protein [K11904]
Dd586_1272: type VI secretion system effector, Hcp1 family [K11903]
Dd586_1471: type VI secretion system effector, Hcp1 family [K11903]
Dd586_1296: type VI secretion lipoprotein, VC_A0113 family [K11906]
Dd586_1303: type VI secretion protein IcmF [K11891]
Dd586_1298: type IV / VI secretion system protein, DotU family [K11892]
Dd586_1299: type VI secretion ATPase, ClpV1 family [K11907]
